MapMan bin: Photosynthesis > photophosphorylation > photosystem II > assembly > assembly factor (Psb29)
Species: Brassica oleracea
Database: MapMan bin assignment (PLAZA 5.0)
Identifier: 1.1.1.3.10
Parent bin: Photosynthesis > photophosphorylation > photosystem II > assembly

Genes assigned to this bin (1):
- BolC8t51757H
